Glycerol fermentation in Fusarium vanettenii 77-13-4

Class: Polyol metabolism. Proteins placed by automatic annotation (unreviewed entries).

Sub-pathway: glycerone phosphate from glycerol (oxidative route)
Step 2 of 2: glycerone kinase (EC 2.7.1.29); triokinase (EC 2.7.1.28). Genes: NECHADRAFT_63627 (C7YU83), NECHADRAFT_94691 (C7ZAF0), NECHADRAFT_81277 (C7ZHR7)
  dihydroxyacetone + ATP = dihydroxyacetone phosphate + ADP + H(+) [RHEA:15773]
  D-glyceraldehyde + ATP = D-glyceraldehyde 3-phosphate + ADP + H(+) [RHEA:13941]
